UDP-α-D-galactose biosynthesis

Organism: Zea mays
Source: CornCyc table of 20230103 (computationally predicted pathway/genome database)

Identifier: PWY-7344
Synonyms: UDP-D-galactose biosynthesis
Pathway class: UDP-sugar Biosynthesis
Linked pathways: UDP-α-D-glucose -> UDP-α-D-glucose biosynthesis
Evidence in the reference record: experimental

Summary (from the reference record of this pathway):
UDP-α-D-galactose is the activated form of D-galactopyranose. While it is often produced as an intermediate of galactose catabolism (see D-galactose degradation I (Leloir pathway)), this nucleotide sugar is also involved in the production of many types of polysaccharides, glycans, and glycoconjugates in both prokaryotes and eukaryotes. In prokaryotes, UDP-α-D-galactose is a common precursor for O-antigens and S-layer polysaccharides (see superpathway of UDP-glucose-derived O-antigen building blocks biosynthesis), protein glycosylation (see for example protein O-glycosylation (bacterial)) and cell wall polymers (see mycolyl-arabinogalactan-peptidoglycan complex biosynthesis). A few examples for eukaryotic polysaccharides whose biosynthesis requires UDP-α-D-galactose include xyloglucans (xyloglucan biosynthesis), glycolipids (galactolipid biosynthesis I), glycosaminoglycans (glycosaminoglycan-protein linkage region biosynthesis), glycoalkaloids (α-solanine/α-chaconine biosynthesis), fagopyritols (A series fagopyritols biosynthesis) and saponins (soybean saponin I biosynthesis).

Reaction steps:
1. UDP-α-D-glucose <=> UDP-α-D-galactose (EC 5.1.3.2; UDPGLUCEPIM-RXN)
   enzyme: UDP-glucose 4-epimerase, encoded by Zm00001eb016850, Zm00001eb042670, Zm00001eb098110, Zm00001eb309880, Zm00001eb319250

Genes (5): Zm00001eb016850, Zm00001eb042670, Zm00001eb098110, Zm00001eb309880, Zm00001eb319250
